A KEGG organism pathway
Organism: Streptomyces aureoverticillatus (Prokaryotes > Bacteria > Actinomycetota > Streptomyces)
Derived from the reference map by orthology, which does not show that the pathway is active here.

[Reactions]
Dolichyl phosphate D-mannose + [Protein]-L-serine => (Man)1 (Ser/Thr)1. Dolichyl phosphate D-mannose + [Protein]-L-serine <=> Dolichyl phosphate + G13027 (R07620, EC 2.4.1.109). Catalysed by dolichyl-phosphate-mannose-protein mannosyltransferase: G3H79_21715.

Name of this pathway: Mannose type O-glycan biosynthesis - Streptomyces aureoverticillatus
KEGG pathway saov00515
Class: Metabolism > Glycan biosynthesis and metabolism
